IPs transport between nucleus and cytosol

Organism: Xenopus tropicalis
Source: Reactome R-XTR-1855170; GO: myo-inositol phosphate transport (GO:0033271)

Inferred computationally, by protein orthology, from the curated human pathway; names of forms and residue numbers follow that pathway's proteins.

PMID: 17705785, 12027805, 10827188, 11502751, 17690096, 11909533, 12121577

Part of: Inositol phosphate metabolism

Steps (the source gives no order):

Step 1. (PP)2-IP4 transports from the nucleus to the cytosol
Reaction: (PP)2-IP4 [nucleoplasm] -> (PP)2-IP4 [cytosol]
Catalyst: Nuclear Pore Complex (NPC) [nuclear envelope], narrow pore channel activity
Where:
  (PP)2-IP4 = any of 1,5-(PP)2-IP4, 3,5-(PP)2-IP4
  1,5-(PP)2-IP4 = 1,5-bis(diphospho)-1D-myo-inositol 2,3,4,6-tetrakisphosphate(13-)
  3,5-(PP)2-IP4 = 3,5-bis(diphospho)-1D-myo-inositol 1,2,4,6-tetrakisphosphate(13-)
  Nuclear Pore Complex (NPC) = complex of 16 SEH1L-2, 8 NUP98-4, 16 NUP188, 32 NDC1, 32 Nup93 complex, 8 AAAS(1-546), 32 NUP88, 8 NUP153, 16 Ghost homologue of POM121, 32 Nup107-160 complex, 32 Nup62 Complex, 16 nup42, 16 TPR, 8 RANBP2, 16 Ghost homologue of NUP210, 8 NUP214, 48 RAE1, 32 NUP50
  Nup93 complex = complex of NUP35, NUP205, NUP155, NUP93
  Nup107-160 complex = complex of NUP37, NUP43, NUP85, SEC13, NUP98-5, Ghost homologue of NUP160, NUP133, SEH1L-1, NUP107
  Nup62 Complex = complex of NUP62, NUP54, NUP58-1
PMID: 12121577
Follows, from another pathway: 1-PP-IP5 is phosphorylated to 1,5-(PP)2-IP4 by IP6K1/2 in the nucleus (in Synthesis of IPs in the nucleus)
Leads on, in another pathway, to: (PP)2-IP4 is dephosphorylated to 1/3-PP-IP5 by NUDT(1) in the cytosol (in Synthesis of pyrophosphates in the cytosol); (PP)2-IP4 is dephosphorylated to 5-PP-IP5 by NUDT(1) in the cytosol (in Synthesis of pyrophosphates in the cytosol)

Step 2. I(1,3,4,5,6)P5 transports from the nucleus to the cytosol
Reaction: I(1,3,4,5,6)P5 [nucleoplasm] -> I(1,3,4,5,6)P5 [cytosol]
Catalyst: Nuclear Pore Complex (NPC) [nuclear envelope], narrow pore channel activity
Where:
  I(1,3,4,5,6)P5 = myo-inositol 1,3,4,5,6-pentakisphosphate(10-)
PMID: 17705785, 12027805, 11909533
Follows, from another pathway: I(1,3,4,5)P4 is phosphorylated to I(1,3,4,5,6)P5 by IPMK in the nucleus (in Synthesis of IPs in the nucleus); I(1,3,4,6)P4 is phosphorylated to I(1,3,4,5,6)P5 by IPMK in the nucleus (in Synthesis of IPs in the nucleus); I(1,4,5,6)P4 is phosphorylated to I(1,3,4,5,6)P5 by IPMK in the nucleus (in Synthesis of IPs in the nucleus)
Leads on, in another pathway, to: I(1,3,4,5,6)P5 is phosphorylated to 5-PP-IP4 by IP6K1/3 in the cytosol (in Synthesis of pyrophosphates in the cytosol); I(1,3,4,5,6)P5 is phosphorylated to IP6 by IPPK in the cytosol (in Synthesis of pyrophosphates in the cytosol); I(1,3,4,5,6)P5 is dephosphorylated to I(3,4,5,6)P4 by ITPK1 in the cytosol (in Synthesis of pyrophosphates in the cytosol)

Step 3. 5-PP-IP4 transports from the nucleus to the cytosol
Reaction: 5-PP-IP4 [nucleoplasm] -> 5-PP-IP4 [cytosol]
Catalyst: Nuclear Pore Complex (NPC) [nuclear envelope], narrow pore channel activity
Where:
  5-PP-IP4 = 5-diphospho-1D-myo-inositol 1,3,4,6-tetrakisphosphate(11-)
PMID: 10827188, 11502751
Follows, from another pathway: I(1,3,4,5,6)P5 is phosphorylated to 5-PP-IP4 by IP6K1/2 in the nucleus (in Synthesis of IPs in the nucleus)
Leads on, in another pathway, to: 1-PP-IP4 is phosphorylated to 1,5-(PP)2-IP3 by IP6K1/3 in the cytosol (in Synthesis of pyrophosphates in the cytosol); PP-IP4 is dephosphorylated to I(1,3,4,5,6)P5 by NUDT4 in the cytosol (in Synthesis of pyrophosphates in the cytosol)

Step 4. 5-PP-IP5 transports from the nucleus to the cytosol
Reaction: 5-PP-IP5 [nucleoplasm] -> 5-PP-IP5 [cytosol]
Catalyst: Nuclear Pore Complex (NPC) [nuclear envelope], narrow pore channel activity
Where:
  5-PP-IP5 = 5-diphospho-1D-myo-inositol pentakisphosphate(13-)
PMID: 17690096
Follows, from another pathway: IP6 is phosphorylated to 5-PP-IP5 by IP6K1/2 in the nucleus (in Synthesis of IPs in the nucleus)
Leads on, in another pathway, to: 5-PP-IP5 is dephosphorylated to IP6 by NUDT(1) in the cytosol (in Synthesis of pyrophosphates in the cytosol); 5-PP-IP5 is phosphorylated to 1,5-(PP)2-IP4 by PPIP5K1/2 in the cytosol (in Synthesis of pyrophosphates in the cytosol); 5-PP-IP5 is phosphorylated to 5-PPP-IP5 by IP6K1/3 in the cytosol (in Synthesis of pyrophosphates in the cytosol)

Genes (26): aaas, ndc1, nup107, nup133, nup153, nup155, nup188, nup205, nup214, nup35, nup37, nup42, nup43, nup50, nup54, nup58, nup62, nup85, nup88, nup93, nup98, rae1, ranbp2, sec13, seh1l, tpr